A KEGG organism pathway
Organism: Daphnia carinata (Eukaryotes > Animals > other Arthropods > Crustaceans)
Genes are placed on KEGG's reference pathway by orthology. The organism may not use every step.
Only part of this genome's gene assignments is listed here.

[Reactions]
* (Glc)3 (GlcNAc)2 (Man)9 (PP-Dol)1 + Protein asparagine => Dolichyl diphosphate + (Glc)3 (GlcNAc)2 (Man)9 (Asn)1. Protein asparagine + G00008 <=> Dolichyl diphosphate + G00009 (R05976, EC 2.4.99.18). Catalysed by dolichyl-diphosphooligosaccharide---protein glycosyltransferase subunit 2 (ribophorin II): OstDelta (130694639); dolichyl-diphosphooligosaccharide---protein glycosyltransferase subunit DAD1/OST2: Dad1 (130685423); dolichyl-diphosphooligosaccharide---protein glycosyltransferase subunit DDOST/WBP1: Ost48 (130694614); dolichyl-diphosphooligosaccharide---protein glycosyltransferase subunit MAGT1/TUSC3: Ostgamma (130697526).
* (GlcNAc)4 (Man)3 (Xyl)1 (Asn)1 => (GlcNAc)4 (LFuc)1 (Man)3 (Xyl)1 (Asn)1. GDP-L-fucose + G00179 <=> GDP + G13056 (R09318, EC 2.4.1.214). Catalysed by glycoprotein 3-alpha-L-fucosyltransferase: FucTA (130704050).
* (GlcNAc)3 (LFuc)1 (Man)3 (Asn)1 => (GlcNAc)3 (LFuc)2 (Man)3. GDP-L-fucose + G10770 <=> GDP + G05477 (R11318, EC 2.4.1.214). Catalysed by glycoprotein 3-alpha-L-fucosyltransferase: FucTA.
* GDP-D-mannose + G00003 <=> GDP + G00004 (R05973, EC 2.4.1.132). Catalysed by alpha-1,3/alpha-1,6-mannosyltransferase: Alg2 (130689209).
* GDP-D-mannose + G00004 <=> GDP + G00005 (R06238, EC 2.4.1.257). Catalysed by alpha-1,3/alpha-1,6-mannosyltransferase: Alg2.

Name of this pathway: Various types of N-glycan biosynthesis - Daphnia carinata
KEGG pathway dcar00513
Class: Metabolism > Glycan biosynthesis and metabolism
